A KEGG organism pathway
Organism: Corynebacterium vitaeruminis (Prokaryotes > Bacteria > Actinomycetota > Corynebacterium)
Projected from a reference pathway through KEGG orthologs, so not all of it need apply to this organism.

Reactions
- (2E)-5-Methylhexa-2,4-dienoyl-CoA => 3-Hydroxy-5-methylhex-4-enoyl-CoA. (2E)-5-Methylhexa-2,4-dienoyl-CoA + H2O <=> 3-Hydroxy-5-methylhex-4-enoyl-CoA (R08093, EC 4.2.1.17). Catalysed by enoyl-CoA hydratase: B843_04785.
- cis-2-Methyl-5-isopropylhexa-2,5-dienoyl-CoA => 3-Hydroxy-2,6-dimethyl-5-methylene-heptanoyl-CoA. cis-2-Methyl-5-isopropylhexa-2,5-dienoyl-CoA + H2O <=> 3-Hydroxy-2,6-dimethyl-5-methylene-heptanoyl-CoA (R06411, EC 4.2.1.17). Catalysed by enoyl-CoA hydratase: B843_04785.
- trans-2-Methyl-5-isopropylhexa-2,5-dienoyl-CoA => 3-Hydroxy-2,6-dimethyl-5-methylene-heptanoyl-CoA. trans-2-Methyl-5-isopropylhexa-2,5-dienoyl-CoA + H2O <=> 3-Hydroxy-2,6-dimethyl-5-methylene-heptanoyl-CoA (R06412, EC 4.2.1.17). Catalysed by enoyl-CoA hydratase: B843_04785.

Name of this pathway: Pinene, camphor and geraniol degradation - Corynebacterium vitaeruminis
KEGG pathway cvt00907
Class: Metabolism > Metabolism of terpenoids and polyketides
